Organism: Musca domestica. Proteins placed by automatic annotation (unreviewed entries).

Sub-pathway: (S)-allantoin from urate
Step 1 of 3: factor independent urate hydroxylase (EC 1.7.3.3). Genes: T1P9Z3
  urate + O2 + H2O = 5-hydroxyisourate + H2O2 [RHEA:21368]

Pathway: urate degradation (purine metabolism) in Musca domestica.
